A KEGG organism pathway
Organism: Pluralibacter gergoviae (Prokaryotes > Bacteria > Enterobacteria > Pluralibacter)
Derived from the reference map by orthology, which does not show that the pathway is active here.

## Reaction sequence 1
1. D-Ribulose 5-phosphate + Formaldehyde <=> D-arabino-Hex-3-ulose 6-phosphate (R05338, EC 4.1.2.43). Catalysed by 3-hexulose-6-phosphate synthase: LG71_08965.
2. D-arabino-Hex-3-ulose 6-phosphate <=> D-Fructose 6-phosphate (R05339, EC 5.3.1.27). Catalysed by 6-phospho-3-hexuloisomerase: LG71_08970.
3. D-Fructose 6-phosphate => D-Fructose 1,6-bisphosphate. ATP + D-Fructose 6-phosphate <=> ADP + D-Fructose 1,6-bisphosphate (R00756, EC 2.7.1.11). Catalysed by 6-phosphofructokinase 1: LG71_04645.
4. D-Fructose 1,6-bisphosphate <=> D-Glyceraldehyde 3-phosphate. D-Fructose 1,6-bisphosphate <=> Glycerone phosphate + D-Glyceraldehyde 3-phosphate (R01068, EC 4.1.2.13). Catalysed by fructose-bisphosphate aldolase, class II: LG71_08710; fructose-bisphosphate aldolase, class I: LG71_12830.

## Reaction sequence 2
1. 3-Phospho-D-glycerate => 3-Phosphonooxypyruvate. 3-Phospho-D-glycerate + NAD+ <=> 3-Phosphonooxypyruvate + NADH + H+ (R01513, EC 1.1.1.95). Catalysed by D-3-phosphoglycerate dehydrogenase / 2-oxoglutarate reductase: LG71_08740, LG71_17065, LG71_23670.
2. 3-Phosphonooxypyruvate => O-Phospho-L-serine. O-Phospho-L-serine + 2-Oxoglutarate <=> 3-Phosphonooxypyruvate + L-Glutamate (R04173, EC 2.6.1.52). Catalysed by phosphoserine aminotransferase: LG71_20000.
3. O-Phospho-L-serine => L-Serine. O-Phospho-L-serine + H2O <=> L-Serine + Orthophosphate (R00582, EC 3.1.3.3). Catalysed by phosphoserine phosphatase: serB (LG71_25045).

## Further reactions
  Glycine => L-Serine. 5,10-Methylenetetrahydrofolate + Glycine + H2O <=> Tetrahydrofolate + L-Serine (R00945, EC 2.1.2.1). Catalysed by glycine hydroxymethyltransferase: LG71_10825, glyA (LG71_22485).
  2-Phospho-D-glycerate <=> Phosphoenolpyruvate. 2-Phospho-D-glycerate <=> Phosphoenolpyruvate + H2O (R00658, EC 4.2.1.11). Catalysed by enolase 1/2/3: LG71_03110, eno (LG71_09445).
  Phosphoenolpyruvate => Oxaloacetate. Orthophosphate + Oxaloacetate <=> H2O + Phosphoenolpyruvate + CO2 (R00345, EC 4.1.1.31). Catalysed by phosphoenolpyruvate carboxylase: LG71_04725.
  Oxaloacetate => (S)-Malate. (S)-Malate + NAD+ <=> Oxaloacetate + NADH + H+ (R00342, EC 1.1.1.37). Catalysed by malate dehydrogenase: LG71_01320.
  Acetate <=> Acetyl phosphate. ATP + Acetate <=> ADP + Acetyl phosphate (R00315, EC 2.7.2.1). Catalysed by acetate kinase: LG71_11825.
  Acetyl phosphate <=> Acetyl-CoA. Acetyl-CoA + Orthophosphate <=> CoA + Acetyl phosphate (R00230, EC 2.3.1.8). Catalysed by phosphate acetyltransferase: LG71_11820.
  Acetate <=> Acetyl-CoA. ATP + Acetate + CoA <=> AMP + Diphosphate + Acetyl-CoA (R00235, EC 6.2.1.1). Catalysed by acetyl-CoA synthetase: LG71_05880.
  (2R)-3-Sulfolactate => 3-Sulfopyruvate. (2R)-3-Sulfolactate + NAD+ <=> 3-Sulfopyruvate + NADH + H+ (R07136, EC 1.1.1.37). Catalysed by malate dehydrogenase: LG71_01320.
  D-Fructose 1,6-bisphosphate => D-Fructose 6-phosphate. D-Fructose 1,6-bisphosphate + H2O <=> D-Fructose 6-phosphate + Orthophosphate (R00762, EC 3.1.3.11). Catalysed by fructose-1,6-bisphosphatase II: LG71_03650; fructose-1,6-bisphosphatase I: LG71_00275.
  L-Serine => 5,10-Methylenetetrahydromethanopterin. L-Serine + 5,6,7,8-Tetrahydromethanopterin <=> 5,10-Methylenetetrahydromethanopterin + Glycine + H2O (R09099, EC 2.1.2.1). Catalysed by glycine hydroxymethyltransferase: LG71_10825, glyA.
  2-Phospho-D-glycerate <=> 3-Phospho-D-glycerate (R01518, EC 5.4.2.11, 5.4.2.12). Catalysed by 2,3-bisphosphoglycerate-dependent phosphoglycerate mutase: gpmA (LG71_21115); 2,3-bisphosphoglycerate-independent phosphoglycerate mutase: LG71_02285; 2,3-bisphosphoglycerate-dependent phosphoglycerate mutase: LG71_25010.
  Formate => CO2. Formate + NAD+ <=> H+ + CO2 + NADH (R00519, EC 1.17.1.9). Catalysed by formate dehydrogenase major subunit: LG71_04525, LG71_04530; formate dehydrogenase iron-sulfur subunit: LG71_04520; formate dehydrogenase subunit gamma: LG71_04515.
  CO2 => Formate. CO2 + Hydrogen <=> Formate (R12754, EC 1.17.98.5). Catalysed by formate dehydrogenase (hydrogenase) / hydrogen-dependent carbon dioxide reductase: LG71_05895, LG71_05900, LG71_13800, LG71_13795, LG71_09750.
  Pyruvate => Phosphoenolpyruvate. ATP + Pyruvate + H2O <=> AMP + Phosphoenolpyruvate + Orthophosphate (R00199, EC 2.7.9.2). Catalysed by pyruvate, water dikinase: LG71_15350.
  Formaldehyde => Formate. Formaldehyde + NAD+ + H2O <=> Formate + NADH + H+ (R00604, EC 1.2.1.46). Catalysed by glutathione-independent formaldehyde dehydrogenase: LG71_16945.
  S-(Hydroxymethyl)glutathione => S-Formylglutathione. S-(Hydroxymethyl)glutathione + NAD+ <=> S-Formylglutathione + NADH + H+ (R06983, EC 1.1.1.284). Catalysed by S-(hydroxymethyl)glutathione dehydrogenase / alcohol dehydrogenase: LG71_16010.
  S-Formylglutathione => Formate. S-Formylglutathione + H2O <=> Formate + Glutathione (R00527, EC 3.1.2.12). Catalysed by S-formylglutathione hydrolase: LG71_12480.
  Trimethylamine N-oxide => Trimethylamine. Trimethylamine + 2 Ferricytochrome c + H2O <=> Trimethylamine N-oxide + 2 Ferrocytochrome c + 2 H+ (R02560, EC 1.7.2.3). Catalysed by trimethylamine-N-oxide reductase (cytochrome c): LG71_07890.

## Other genes on the map
  LG71_07885: cytochrome C [K03532]

The pathway described above: Methane metabolism - Pluralibacter gergoviae
KEGG pathway pge00680
Class: Metabolism > Energy metabolism

## Modules complete in this genome
  Serine biosynthesis, glycerate-3P => serine (M00020)
  Formaldehyde assimilation, ribulose monophosphate pathway (M00345)
